Pathway: Novobiocin biosynthesis - Leptogranulimonas caecicola
KEGG pathway lcal00401
Organism: Leptogranulimonas caecicola (Prokaryotes > Bacteria > Actinomycetota > Leptogranulimonas)
Projected from a reference pathway through KEGG orthologs, so not all of it need apply to this organism.
Class: Metabolism > Biosynthesis of other secondary metabolites

## Reactions
* L-Tyrosine <=> 3-(4-Hydroxyphenyl)pyruvate. L-Tyrosine + 2-Oxoglutarate <=> 3-(4-Hydroxyphenyl)pyruvate + L-Glutamate (R00734, EC 2.6.1.1, 2.6.1.9). Catalysed by histidinol-phosphate aminotransferase: hisC (ATTO_08610); aspartate aminotransferase: ATTO_01770.
